External stimuli response > symbiont > symbiosis signalling pathway > CCaMK-IPD3 kinase complex
Actinidia chinensis, MapMan bin assignment (PLAZA 5.0)

Identifier: 26.10.1.5
Parent bin: External stimuli response > symbiont > symbiosis signalling pathway
Child terms with annotated genes: External stimuli response > symbiont > symbiosis signalling pathway > CCaMK-IPD3 kinase complex > component CCaMK (1); External stimuli response > symbiont > symbiosis signalling pathway > CCaMK-IPD3 kinase complex > component IPD3/CYCLOPS (3)

External stimuli response > symbiont > symbiosis signalling pathway > CCaMK-IPD3 kinase complex > component CCaMK (1):
Actinidia12137

External stimuli response > symbiont > symbiosis signalling pathway > CCaMK-IPD3 kinase complex > component IPD3/CYCLOPS (3):
- Actinidia01264
- Actinidia14160
- Actinidia32774
